Organism: Schaalia cardiffensis F0333. Proteins placed by automatic annotation (unreviewed entries).

Sub-pathway: 2-amino-4-hydroxy-6-hydroxymethyl-7,8-dihydropteridine diphosphate from 7,8-dihydroneopterin triphosphate
Step 4 of 4: 2-amino-4-hydroxy-6-hydroxymethyldihydropteridine diphosphokinase (EC 2.7.6.3); dihydroneopterin aldolase (EC 4.1.2.25). Genes: folB2 (HMPREF9004_1229, N6X3D5)
  6-hydroxymethyl-7,8-dihydropterin + ATP = (7,8-dihydropterin-6-yl)methyl diphosphate + AMP + H(+) [RHEA:11412]
  7,8-dihydroneopterin = 6-hydroxymethyl-7,8-dihydropterin + glycolaldehyde [RHEA:10540]

Sub-pathway: 7,8-dihydrofolate from 2-amino-4-hydroxy-6-hydroxymethyl-7,8-dihydropteridine diphosphate and 4-aminobenzoate
Step 1 of 2: dihydropteroate synthase (EC 2.5.1.15). Genes: folP (HMPREF9004_1228, N6X2H0)
  (7,8-dihydropterin-6-yl)methyl diphosphate + 4-aminobenzoate = 7,8-dihydropteroate + diphosphate [RHEA:19949]

Not placed at a step:
Other members. Genes: folA (HMPREF9004_1779, N6WB37)

Pathway: tetrahydrofolate biosynthesis (cofactor biosynthesis) in Schaalia cardiffensis F0333.
